2-deoxy-D-ribose 1-phosphate degradation in Habropoda laboriosa

Class: Carbohydrate degradation. Proteins placed by automatic annotation (unreviewed entries).

Sub-pathway: D-glyceraldehyde 3-phosphate and acetaldehyde from 2-deoxy-alpha-D-ribose 1-phosphate
Step 2 of 2: deoxyribose-phosphate aldolase (EC 4.1.2.4). Genes: WH47_06760 (A0A0L7RIN0)
  2-deoxy-D-ribose 5-phosphate = D-glyceraldehyde 3-phosphate + acetaldehyde [RHEA:12821]
